GDP-L-fucose biosynthesis via de novo pathway in Stenotrophomonas daejeonensis

Class: Nucleotide-sugar biosynthesis. Proteins placed by automatic annotation (unreviewed entries).

Sub-pathway: GDP-L-fucose from GDP-alpha-D-mannose
Step 2 of 2: GDP-L-fucose synthase (EC 1.1.1.271). Genes: fcl (ABB34_02840, A0A0R0E1Y0)
  GDP-beta-L-fucose + NADP(+) = GDP-4-dehydro-alpha-D-rhamnose + NADPH + H(+) [RHEA:18885]
